One subsystem of EMBL GEMs Desulfitobacterium dehalogenans ATCC 51507, a genome-scale metabolic model of Desulfitobacterium dehalogenans ATCC 51507: 9 reactions and 12 genes.
The model file names no subsystems; reactions are grouped by the subsystem or pathway that their identifiers have in BiGG, VMH, KEGG or MetaCyc, so a group may be only a fragment of its pathway.

1. Alanyl aminopeptidase (cys-gly), EC 3.4.13.18
   Cys-Gly + H2O => L-Cysteine + Glycine  (cytosol)
   Genes: WP_014794781.1

2. Cysteine Desulfhydrase, EC 4.4.1.8
   L-Cysteine + H2O => Hydrogen sulfide + Ammonium + Pyruvate  (cytosol)
   Genes: WP_014792505.1 or WP_014793219.1 or WP_014793818.1

3. Cysteine synthase, EC 2.5.1.65
   O-Acetyl-L-serine + Hydrogen sulfide => Acetate + L-Cysteine + H+  (cytosol)
   Genes: WP_014792962.1

4. Cysteine desulfurase
   L-Cysteine => L-Alanine + Sulfur  (cytosol)
   Genes: WP_014794781.1

5. Cysteine transaminase, EC 2.6.1.3
   2-Oxoglutarate + L-Cysteine <=> L-Glutamate + Mercaptopyruvate  (cytosol)
   Genes: WP_014794380.1

6. Sulfate adenyltransferase, EC 2.7.7.4
   ATP + GTP + H2O + Sulfate => Adenosine 5'-phosphosulfate + GDP + Phosphate + Diphosphate  (cytosol)
   Genes: WP_014792382.1 or (WP_014795243.1 and WP_014795244.1) or (WP_014795244.1 and WP_028305619.1)

7. Serine O-acetyltransferase, EC 2.3.1.30
   Acetyl-CoA + L-Serine <=> O-Acetyl-L-serine + CoA  (cytosol)
   Genes: WP_014792365.1

8. O-acetyl-L-serine sulfhydrylase, EC 2.5.1.47
   O-Acetyl-L-serine + Thiosulfate => Acetate + S-Sulfo-L-cysteine  (cytosol)
   Genes: WP_014795278.1

9. Sulfite reductase  NADPH2, EC 1.8.1.2
   5 H+ + 3 NADPH + Sulfite => 3 H2O + Hydrogen sulfide + 3 NADP+  (cytosol)

Subsystem: Cysteine Metabolism